Pathway: Ascorbate and aldarate metabolism - Rhodopseudomonas boonkerdii
KEGG pathway rbk00053
Organism: Rhodopseudomonas boonkerdii (Prokaryotes > Bacteria > Alphaproteobacteria > Rhodopseudomonas)
Genes are placed on KEGG's reference pathway by orthology. The organism may not use every step.
Class: Metabolism > Carbohydrate metabolism

## UDP-GlcA/GalA biosynthesis, UDP-Glc => UDP-GlcA => UDP-GalA (module M00999, complete in this genome)
Step 1: UDP-glucose => UDP-glucuronate. UDP-glucose + H2O + 2 NAD+ <=> UDP-glucuronate + 2 NADH + 2 H+ (R00286, EC 1.1.1.22). Catalysed by UDPglucose 6-dehydrogenase: E0H22_09420, E0H22_19030.
Step 2: UDP-glucuronate <=> UDP-D-galacturonate (R01385, EC 5.1.3.6). Catalysed by UDP-glucuronate 4-epimerase: E0H22_09515.

## Further reactions
- L-Gulonate <=> L-Gulono-1,4-lactone. L-Gulono-1,4-lactone + H2O <=> L-Gulonate (R02933, EC 3.1.1.17). Catalysed by gluconolactonase: E0H22_08365, E0H22_09580, E0H22_18135.
- D-Glucuronolactone <=> D-Glucarate. D-Glucuronolactone + NAD+ + 2 H2O <=> D-Glucarate + NADH + H+ (R02957, EC 1.2.1.3). Catalysed by aldehyde dehydrogenase (NAD+): E0H22_07855, E0H22_09575.
- 2,5-Dioxopentanoate <=> 2-Oxoglutarate. 2,5-Dioxopentanoate + NADP+ + H2O <=> 2-Oxoglutarate + NADPH + H+ (R00264, EC 1.2.1.3). Catalysed by aldehyde dehydrogenase (NAD+): E0H22_07855, E0H22_09575.
- D-Galacturonate => D-Galactaro-1,5-lactone. D-Galacturonate + NAD+ <=> D-Galactaro-1,5-lactone + NADH + H+ (R10841, EC 1.1.1.203). Catalysed by uronate dehydrogenase: E0H22_09585.
- D-Galactaro-1,4-lactone <=> 5-Dehydro-4-deoxy-D-glucarate (R10847, EC 5.5.1.27). Catalysed by D-galactarolactone cycloisomerase: E0H22_13950.
- D-Galactarate <=> 5-Dehydro-4-deoxy-D-glucarate. D-Galactarate <=> 5-Dehydro-4-deoxy-D-glucarate + H2O (R05608, EC 4.2.1.42). Catalysed by galactarate dehydratase: garD (E0H22_03275).

## Modules complete in this genome
- UDP-GlcA/GalA biosynthesis, UDP-Glc => UDP-GlcA => UDP-GalA (M00999)
